MapMan bin: Nucleotide metabolism > pyrimidines > catabolism > pseudouridine catabolic pathway > pseudouridine kinase (PUKI)
Species: Saccharum spontaneum
Database: MapMan bin assignment (PLAZA 5.0)
Identifier: 6.2.4.7.1
Parent bin: Nucleotide metabolism > pyrimidines > catabolism > pseudouridine catabolic pathway

Genes assigned to this bin (3):
- Sspon.07G0009590-1A
- Sspon.07G0009610-1A
- Sspon.07G0009610-2B
